Pathway: Folate biosynthesis - Acinetobacter vivianii
KEGG pathway aviv00790
Organism: Acinetobacter vivianii (Prokaryotes > Bacteria > other Gammaproteobacteria > Acinetobacter)
Projected from a reference pathway through KEGG orthologs, so not all of it need apply to this organism.
Class: Metabolism > Metabolism of cofactors and vitamins

Tetrahydrofolate biosynthesis, GTP => THF (module M00126, complete in this genome)
1. GTP => Formamidopyrimidine nucleoside triphosphate. GTP + H2O <=> Formamidopyrimidine nucleoside triphosphate (R00428, EC 3.5.4.16). Catalysed by GTP cyclohydrolase IA: folE (LF296_13225).
2. Formamidopyrimidine nucleoside triphosphate => 2,5-Diaminopyrimidine nucleoside triphosphate. Formamidopyrimidine nucleoside triphosphate + H2O <=> 2,5-Diaminopyrimidine nucleoside triphosphate + Formate (R05046, EC 3.5.4.16). Catalysed by GTP cyclohydrolase IA: folE.
3. 2,5-Diaminopyrimidine nucleoside triphosphate <=> 2,5-Diamino-6-(5'-triphosphoryl-3',4'-trihydroxy-2'-oxopentyl)-amino-4-oxopyrimidine (R05048, EC 3.5.4.16). Catalysed by GTP cyclohydrolase IA: folE.
4. 2,5-Diamino-6-(5'-triphosphoryl-3',4'-trihydroxy-2'-oxopentyl)-amino-4-oxopyrimidine => 7,8-Dihydroneopterin 3'-triphosphate. 7,8-Dihydroneopterin 3'-triphosphate + H2O <=> 2,5-Diamino-6-(5'-triphosphoryl-3',4'-trihydroxy-2'-oxopentyl)-amino-4-oxopyrimidine (R04639, EC 3.5.4.16). Catalysed by GTP cyclohydrolase IA: folE.
5. 7,8-Dihydroneopterin 3'-triphosphate => Dihydroneopterin phosphate. Reaction R04638. No gene is listed for this step.
6. Dihydroneopterin phosphate => 7,8-Dihydroneopterin. Reaction R04621. No gene is listed for this step.
  Alternative to steps 5-6: 7,8-Dihydroneopterin 3'-triphosphate => 7,8-Dihydroneopterin. 7,8-Dihydroneopterin 3'-triphosphate + 3 H2O <=> 7,8-Dihydroneopterin + 3 Orthophosphate (R04620, EC 3.1.3.1). Catalysed by alkaline phosphatase: LF296_02360, LF296_02365; alkaline phosphatase D: family.
7. 7,8-Dihydroneopterin => 6-(Hydroxymethyl)-7,8-dihydropterin. 7,8-Dihydroneopterin <=> Glycolaldehyde + 6-(Hydroxymethyl)-7,8-dihydropterin (R03504, EC 4.1.2.25). Catalysed by 7,8-dihydroneopterin aldolase/epimerase/oxygenase: folB (LF296_10180).
8. 6-(Hydroxymethyl)-7,8-dihydropterin => 6-Hydroxymethyl-7,8-dihydropterin diphosphate. ATP + 6-(Hydroxymethyl)-7,8-dihydropterin <=> AMP + 6-Hydroxymethyl-7,8-dihydropterin diphosphate (R03503, EC 2.7.6.3). Catalysed by 2-amino-4-hydroxy-6-hydroxymethyldihydropteridine diphosphokinase: folK (LF296_03355), LF296_10175.
9. From the product of step 7: 6-(Hydroxymethyl)-7,8-dihydropterin => Dihydropteroate. 6-(Hydroxymethyl)-7,8-dihydropterin + 4-Aminobenzoate <=> Dihydropteroate + H2O (R03066, EC 2.5.1.15). Catalysed by dihydropteroate synthase: folP (LF296_14210).
10. From the product of step 8: 6-Hydroxymethyl-7,8-dihydropterin diphosphate => Dihydropteroate. 6-Hydroxymethyl-7,8-dihydropterin diphosphate + 4-Aminobenzoate <=> Diphosphate + Dihydropteroate (R03067, EC 2.5.1.15). Catalysed by dihydropteroate synthase: folP.
11. Dihydropteroate => Dihydrofolate. ATP + Dihydropteroate + L-Glutamate <=> ADP + Orthophosphate + Dihydrofolate (R02237, EC 6.3.2.12, 6.3.2.17). Catalysed by dihydrofolate synthase / folylpolyglutamate synthase: folC (LF296_15325).
12. Dihydrofolate <=> Tetrahydrofolate. Tetrahydrofolate + NAD+ <=> Dihydrofolate + NADH + H+ (R00936, EC 1.5.1.3). Catalysed by dihydrofolate reductase: LF296_16065. Alternatively: Tetrahydrofolate + NADP+ <=> Dihydrofolate + NADPH + H+ (R00939, EC 1.5.1.3). Catalysed by dihydrofolate reductase: LF296_16065.

PreQ1 biosynthesis, GTP => 7-Aminomethyl-7-deazaguanine (module M00988, complete in this genome)
1. GTP => Formamidopyrimidine nucleoside triphosphate. Reaction R00428 (folE), as in step 1 of module M00126.
2. Formamidopyrimidine nucleoside triphosphate => 2,5-Diaminopyrimidine nucleoside triphosphate. Reaction R05046 (folE), as in step 2 of module M00126.
3. 2,5-Diaminopyrimidine nucleoside triphosphate => 2,5-Diamino-6-(5'-triphosphoryl-3',4'-trihydroxy-2'-oxopentyl)-amino-4-oxopyrimidine. Reaction R05048 (folE), as in step 3 of module M00126.
4. 2,5-Diamino-6-(5'-triphosphoryl-3',4'-trihydroxy-2'-oxopentyl)-amino-4-oxopyrimidine => 7,8-Dihydroneopterin 3'-triphosphate. Reaction R04639 (folE), as in step 4 of module M00126.
5. 7,8-Dihydroneopterin 3'-triphosphate => 6-Carboxy-5,6,7,8-tetrahydropterin. 7,8-Dihydroneopterin 3'-triphosphate + H2O <=> 6-Carboxy-5,6,7,8-tetrahydropterin + Acetaldehyde + Triphosphate (R09959, EC 4.1.2.50). Catalysed by 6-pyruvoyltetrahydropterin/6-carboxytetrahydropterin synthase: LF296_09745.
6. 6-Carboxy-5,6,7,8-tetrahydropterin => 7-Carboxy-7-carbaguanine. 6-Carboxy-5,6,7,8-tetrahydropterin <=> 7-Carboxy-7-carbaguanine + Ammonia (R10002, EC 4.3.99.3). Catalysed by 7-carboxy-7-deazaguanine synthase: queE (LF296_06135).
7. 7-Carboxy-7-carbaguanine => 7-Cyano-7-carbaguanine. 2 ATP + Ammonia + 7-Carboxy-7-carbaguanine <=> 2 AMP + 2 Diphosphate + 7-Cyano-7-carbaguanine (R09978, EC 6.3.4.20). Catalysed by 7-cyano-7-deazaguanine synthase: queC (LF296_06130).
8. 7-Cyano-7-carbaguanine => 7-Aminomethyl-7-carbaguanine. 7-Aminomethyl-7-carbaguanine + 2 NADP+ <=> 7-Cyano-7-carbaguanine + 2 NADPH + 2 H+ (R07605, EC 1.7.1.13). Catalysed by 7-cyano-7-deazaguanine reductase: queF (LF296_10300).

Further reactions
  GTP => 2,5-Diamino-6-(5-phospho-D-ribosylamino)pyrimidin-4(3H)-one. GTP + 4 H2O <=> Formate + 2,5-Diamino-6-(5-phospho-D-ribosylamino)pyrimidin-4(3H)-one + 2 Orthophosphate (R00425, EC 3.5.4.25). Catalysed by GTP cyclohydrolase II: ribA (LF296_01885); 3,4-dihydroxy 2-butanone 4-phosphate synthase / GTP cyclohydrolase II: ribBA (LF296_00375).
  7,8-Dihydroneopterin 3'-triphosphate => 6-Pyruvoyltetrahydropterin. 7,8-Dihydroneopterin 3'-triphosphate <=> 6-Pyruvoyltetrahydropterin + Triphosphate (R04286, EC 4.2.3.12). Catalysed by 6-pyruvoyltetrahydropterin/6-carboxytetrahydropterin synthase: LF296_09745.
  GTP => (8S)-3',8-Cyclo-7,8-dihydroguanosine 5'-triphosphate. GTP + S-Adenosyl-L-methionine + Reduced acceptor <=> (8S)-3',8-Cyclo-7,8-dihydroguanosine 5'-triphosphate + 5'-Deoxyadenosine + L-Methionine + Acceptor (R09394, EC 4.1.99.22). Catalysed by GTP 3',8-cyclase: moaA (LF296_08005).
  Precursor Z => Molybdopterin. Precursor Z + 2 Thiocarboxy-[sulfur-carrier protein] <=> Molybdopterin + 2 Sulfur-carrier protein (R09395, EC 2.8.1.12). Catalysed by molybdopterin synthase catalytic subunit: LF296_08015.
  Adenylated molybdopterin => Molybdoenzyme molybdenum cofactor. Adenylated molybdopterin + Molybdate <=> Molybdoenzyme molybdenum cofactor + AMP + H2O (R09735, EC 2.10.1.1). Catalysed by molybdopterin molybdotransferase: LF296_08025.
  7,8-Dihydroneopterin => 7,8-Dihydroxanthopterin. 7,8-Dihydroneopterin + Oxygen <=> 7,8-Dihydroxanthopterin + Formate + Glycolaldehyde (R11037, EC 1.13.11.81). Catalysed by 7,8-dihydroneopterin aldolase/epimerase/oxygenase: folB.
  7,8-Dihydroneopterin <=> 7,8-Dihydromonapterin (R11073, EC 5.1.99.8). Catalysed by 7,8-dihydroneopterin aldolase/epimerase/oxygenase: folB.
  Dihydrofolate <=> Folate. Dihydrofolate + NAD+ <=> Folate + NADH + H+ (R02235, EC 1.5.1.3). Catalysed by dihydrofolate reductase: LF296_16065.
  Folate => Tetrahydrofolate. Tetrahydrofolate + 2 NAD+ <=> Folate + 2 NADH + 2 H+ (R00937, EC 1.5.1.3). Catalysed by dihydrofolate reductase: LF296_16065.
  Tetrahydrofolate <=> THF-L-glutamate. ATP + Tetrahydrofolate + L-Glutamate <=> ADP + Orthophosphate + THF-L-glutamate (R00942, EC 6.3.2.17). Catalysed by dihydrofolate synthase / folylpolyglutamate synthase: folC.
  Folate => Tetrahydrofolate. Tetrahydrofolate + 2 NADP+ <=> Folate + 2 NADPH + 2 H+ (R00940, EC 1.5.1.3). Catalysed by dihydrofolate reductase: LF296_16065.
  Dihydrofolate <=> Folate. Dihydrofolate + NADP+ <=> Folate + NADPH + H+ (R02236, EC 1.5.1.3). Catalysed by dihydrofolate reductase: LF296_16065.
  7,8-Dihydrobiopterin => Tetrahydrobiopterin. Tetrahydrobiopterin + NADP+ <=> 7,8-Dihydrobiopterin + NADPH + H+ (R11765, EC 1.5.1.3). Catalysed by dihydrofolate reductase: LF296_16065.
  Molybdoenzyme molybdenum cofactor => Guanylyl molybdenum cofactor. Molybdoenzyme molybdenum cofactor + GTP <=> Guanylyl molybdenum cofactor + Diphosphate (R11581, EC 2.7.7.77). Catalysed by molybdenum cofactor guanylyltransferase: LF296_07940.
  Chorismate => 4-Amino-4-deoxychorismate. Chorismate + L-Glutamine <=> 4-Amino-4-deoxychorismate + L-Glutamate (R01716, EC 2.6.1.85). Catalysed by para-aminobenzoate synthetase component I: LF296_03640.
  4-Amino-4-deoxychorismate => 4-Aminobenzoate. 4-Amino-4-deoxychorismate <=> 4-Aminobenzoate + Pyruvate (R05553, EC 4.1.3.38). Catalysed by 4-amino-4-deoxychorismate lyase: pabC (LF296_06180).
  THF-polyglutamate <=> THF-polyglutamate. ATP + THF-polyglutamate(n) + L-Glutamate <=> ADP + Orthophosphate + THF-polyglutamate(n+1) (R04241, EC 6.3.2.17). Catalysed by dihydrofolate synthase / folylpolyglutamate synthase: folC.

Other genes on the map
  LF296_14040: alkaline phosphatase
  [EC:3.1.3.1]

Modules complete in this genome
  Tetrahydrofolate biosynthesis, GTP => THF (M00126)
  PreQ1 biosynthesis, GTP => 7-Aminomethyl-7-deazaguanine (M00988)
